Isopentenyl diphosphate biosynthesis via DXP pathway in Phenylobacterium hankyongense

Class: Isoprenoid biosynthesis. Proteins placed by automatic annotation (unreviewed entries).

Sub-pathway: isopentenyl diphosphate from 1-deoxy-D-xylulose 5-phosphate
Step 1 of 6: 1-deoxy-D-xylulose-5-phosphate reductoisomerase (EC 1.1.1.267). Genes: dxr (DJ021_15560, A0A328B1R0)
  2-C-methyl-D-erythritol 4-phosphate + NADP(+) = 1-deoxy-D-xylulose 5-phosphate + NADPH + H(+) [RHEA:13717]
Step 3 of 6: 4-(cytidine 5'-diphospho)-2-C-methyl-D-erythritol kinase (EC 2.7.1.148). Genes: ispE (DJ021_16940, A0A328B8P5)
  4-CDP-2-C-methyl-D-erythritol + ATP = 4-CDP-2-C-methyl-D-erythritol 2-phosphate + ADP + H(+) [RHEA:18437]
Step 4 of 6: 2-C-methyl-D-erythritol 2,4-cyclodiphosphate synthase (EC 4.6.1.12); 2-C-methyl-D-erythritol 4-phosphate cytidylyltransferase (EC 2.7.7.60). Genes: ispDF (DJ021_15760, A0A328B151)
  4-CDP-2-C-methyl-D-erythritol 2-phosphate = 2-C-methyl-D-erythritol 2,4-cyclic diphosphate + CMP [RHEA:23864]
  2-C-methyl-D-erythritol 4-phosphate + CTP + H(+) = 4-CDP-2-C-methyl-D-erythritol + diphosphate [RHEA:13429]
Step 5 of 6: (E)-4-hydroxy-3-methylbut-2-enyl-diphosphate synthase (flavodoxin) (EC 1.17.7.3). Genes: ispG (DJ021_02120, A0A328B0Z5)
  (2E)-4-hydroxy-3-methylbut-2-enyl diphosphate + oxidized [flavodoxin] + H2O + 2 H(+) = 2-C-methyl-D-erythritol 2,4-cyclic diphosphate + reduced [flavodoxin] [RHEA:43604]
Step 6 of 6: 4-hydroxy-3-methylbut-2-enyl diphosphate reductase (EC 1.17.7.4). Genes: ispH (DJ021_09930, A0A328AYB1)
  dimethylallyl diphosphate + 2 oxidized [2Fe-2S]-[ferredoxin] + H2O = (2E)-4-hydroxy-3-methylbut-2-enyl diphosphate + 2 reduced [2Fe-2S]-[ferredoxin] + 2 H(+) [RHEA:24825]
  isopentenyl diphosphate + 2 oxidized [2Fe-2S]-[ferredoxin] + H2O = (2E)-4-hydroxy-3-methylbut-2-enyl diphosphate + 2 reduced [2Fe-2S]-[ferredoxin] + 2 H(+) [RHEA:24488]
